Thiamine biosynthesis in Capsulimonas corticalis AX-7

Genome GCF_003574315.2 (Other_Bacteria); 8 of 11 orthologous groups present.

- ThiC, 4-amino-2-methyl-5-hydroxymethylpyrimidine (HMP) synthase ThiC (COG0422; EC 4.1.99.17): D5261_RS19840 (WP_119324096.1, 615 aa)
- ThiD, Hydroxymethylpyrimidine/phosphomethylpyrimidine kinase (COG0351; EC 2.7.1.49;EC 2.7.4.7): D5261_RS19815 (WP_119324101.1, 477 aa)
- ThiS, Sulfur carrier protein ThiS (COG2104): D5261_RS19825 (WP_165864553.1, 66 aa)
- ThiE, Thiamine monophosphate synthase (COG0352; EC 2.5.1.3): D5261_RS00520 (WP_165863980.1, 217 aa), D5261_RS19815 (WP_119324101.1, 477 aa), D5261_RS19830 (WP_165864552.1, 202 aa)
- ThiG, Thiazole synthase ThiGH, ThiG subunit (COG2022; EC 2.8.1.10): D5261_RS19835 (WP_119324097.1, 273 aa)
- ThiH, 2-iminoacetate synthase ThiH (COG1060; EC 4.1.99.19): D5261_RS20145 (WP_119324554.1, 390 aa), D5261_RS20150 (WP_119324553.1, 371 aa)
- ThiL, Thiamine monophosphate kinase (COG0611; EC 2.7.4.16): D5261_RS15755 (WP_119320372.1, 333 aa)
- ThiN, Thiamine pyrophosphokinase (COG1564; EC 2.7.6.2): D5261_RS13625 (WP_165864090.1, 221 aa)
Not found in this genome: ThiI (COG0301), ThiM (COG2145), ThiR (COG1992)
